Pathway: Degradation of flavonoids - Limosilactobacillus mucosae
KEGG pathway lmu00946
Organism: Limosilactobacillus mucosae (Prokaryotes > Bacteria > Bacilli > Limosilactobacillus)
The steps and any description are KEGG's general ones. This genome's genes are matched to them by orthology.
Class: Metabolism > Biosynthesis of other secondary metabolites

Reactions
  Daidzin => Daidzein. Daidzin + H2O <=> Daidzein + beta-D-Glucose (R13051, EC 3.2.1.21). Catalysed by beta-glucosidase: LBLM1_08815.
  Genistin => Genistein. Genistin + H2O <=> Genistein + beta-D-Glucose (R13052, EC 3.2.1.21). Catalysed by beta-glucosidase: LBLM1_08815.
  Isoquercitrin => Quercetin. Isoquercitrin + H2O <=> Quercetin + beta-D-Glucose (R13065, EC 3.2.1.21). Catalysed by beta-glucosidase: LBLM1_08815.
  Naringenin 7-O-beta-D-glucoside => Naringenin. Naringenin 7-O-beta-D-glucoside + H2O <=> Naringenin + beta-D-Glucose (R13081, EC 3.2.1.21). Catalysed by beta-glucosidase: LBLM1_08815.
